Gluconeogenesis in Pediococcus stilesii

Class: Carbohydrate biosynthesis. Proteins placed by automatic annotation (unreviewed entries).

Member: fructose-bisphosphatase (EC 3.1.3.11). Genes: fbp (IV81_GL000895, A0A0R2KUQ2)
  beta-D-fructose 1,6-bisphosphate + H2O = beta-D-fructose 6-phosphate + phosphate [RHEA:11064]
Member: glucose-6-phosphate isomerase (EC 5.3.1.9). Genes: pgi (IV81_GL001448, A0A0R2L5R9)
  alpha-D-glucose 6-phosphate = beta-D-fructose 6-phosphate [RHEA:11816]
Member: triose-phosphate isomerase (EC 5.3.1.1). Genes: tpiA (IV81_GL001323, A0A0R2KYM9)
  D-glyceraldehyde 3-phosphate = dihydroxyacetone phosphate [RHEA:18585]
